One subsystem of EMBL GEMs Bacillus fumarioli NBRC 102428, a genome-scale metabolic model of Bacillus fumarioli NBRC 102428: 10 reactions and 17 genes.
The model file names no subsystems; reactions are grouped by the subsystem or pathway that their identifiers have in BiGG, VMH, KEGG or MetaCyc, so a group may be only a fragment of its pathway.

1. Fumarase, EC 4.2.1.2
   Fumarate + H2O <-> L-Malate  (cytosol)
   Genes: WP_066370765.1 or WP_066372680.1

2. Malate dehydrogenase, EC 1.1.1.37
   L-Malate + Nicotinamide adenine dinucleotide <-> H+ + Nicotinamide adenine dinucleotide - reduced + Oxaloacetate  (cytosol)
   Genes: WP_066369090.1

3. Citrate synthase, EC 2.3.3.3
   Acetyl-CoA + H2O + Oxaloacetate -> Citrate + Coenzyme A + H+  (cytosol)
   Genes: WP_066365328.1 or WP_066369086.1

4. Aconitase, EC 4.2.1.3
   Citrate <-> Isocitrate  (cytosol)
   Genes: WP_066369043.1

5. Isocitrate dehydrogenase (NADP), EC 1.1.1.42
   Isocitrate + Nicotinamide adenine dinucleotide phosphate <-> 2-Oxoglutarate + CO2 + Nicotinamide adenine dinucleotide phosphate - reduced  (cytosol)
   Genes: WP_066369088.1

6. 2-Oxogluterate dehydrogenase, EC 2.3.1.61
   2-Oxoglutarate + Coenzyme A + Nicotinamide adenine dinucleotide -> CO2 + Nicotinamide adenine dinucleotide - reduced + Succinyl-CoA  (cytosol)
   Genes: WP_066367749.1 and WP_066368413.1 and WP_066368416.1

7. Succinyl-CoA synthetase (ADP-forming), EC 6.2.1.5
   ATP + Coenzyme A + Succinate <-> ADP + Phosphate + Succinyl-CoA  (cytosol)
   Genes: WP_066365012.1 and WP_066365014.1

8. 2 oxoglutarate decarboxylase, EC 4.1.1.71
   2-Oxoglutarate + H+ -> CO2 + Succinic semialdehyde  (cytosol)
   Genes: WP_066371463.1

9. Malate dehydrogenase (ubiquinone 8 as acceptor)
   L-Malate + Ubiquinone-8 -> Oxaloacetate + Ubiquinol-8  (cytosol)
   Genes: WP_066370698.1

10. Succinate dehydrogenase, EC 1.3.5.1
   Flavin adenine dinucleotide reduced + Fumarate -> Flavin adenine dinucleotide oxidized + Succinate  (cytosol)
   Genes: WP_066365901.1 and WP_066365904.1 and WP_066365907.1

Genes: WP_066369043.1, WP_066367749.1, WP_066368413.1, WP_066368416.1, WP_066365328.1, WP_066369086.1, WP_066370765.1, WP_066372680.1, WP_066369088.1, WP_066369090.1, WP_066370698.1, WP_066371463.1, WP_066365901.1, WP_066365904.1, WP_066365907.1, WP_066365012.1, WP_066365014.1

Subsystem: Citric Acid Cycle